Organism: Streptomyces sviceus ATCC 29083. Proteins placed by automatic annotation (unreviewed entries).

Sub-pathway: betaine aldehyde from choline (cytochrome c reductase route)
Step 1 of 1: choline dehydrogenase (EC 1.1.99.1). Genes: SSEG_05612 (B5I1S7)
  choline + A = betaine aldehyde + AH2 [RHEA:17433]

Pathway: betaine biosynthesis via choline pathway (amine and polyamine biosynthesis) in Streptomyces sviceus ATCC 29083.
